Glycerophospholipid metabolism in Brevibacterium rongguiense

Class: Membrane lipid metabolism. Proteins placed by automatic annotation (unreviewed entries).

Member: glycerol-3-phosphate dehydrogenase [NAD(P)(+)] (EC 1.1.1.94); glycerol-3-phosphate dehydrogenase (NAD(+)) (EC 1.1.1.8). Genes: gpsA (GSY69_01210, A0A6N9H475)
  sn-glycerol 3-phosphate + NAD(+) = dihydroxyacetone phosphate + NADH + H(+) [RHEA:11092]
  sn-glycerol 3-phosphate + NADP(+) = dihydroxyacetone phosphate + NADPH + H(+) [RHEA:11096]
